Organism: Saccharum spontaneum
Source: MapMan bin assignment (PLAZA 5.0)

Peptidase (3):
Sspon.03G0013250-2B, Sspon.03G0013250-1A, Sspon.03G0013250-3C

Peptidase (10):
Sspon.03G0004610-2B, Sspon.02G0004760-1A, Sspon.03G0004610-1P, Sspon.01G0058430-1D, Sspon.02G0004760-2B, Sspon.03G0004610-1A, Sspon.03G0004610-3D, Sspon.01G0038160-1B, Sspon.01G0012410-1A, Sspon.01G0012410-2B

MapMan bin: Protein homeostasis > proteolysis > metallopeptidase activities > M16 families
Identifier: 19.4.5.4
Parent bin: Protein homeostasis > proteolysis > metallopeptidase activities
Child terms with annotated genes: Protein homeostasis > proteolysis > metallopeptidase activities > M16 families > peptidase (PQQL-like) (3); Protein homeostasis > proteolysis > metallopeptidase activities > M16 families > peptidase (Nardilysin-like) (10)
